Pyridoxal phosphate biosynthesis in Denitratisoma oestradiolicum DSM 16959

Genome GCF_902813185.1 (Betaproteobacteria); 3 of 8 orthologous groups present.

- dxs, Deoxyxylulose-5-phosphate synthase (COG1154; EC 2.2.1.7): DENOEST_RS04605 (WP_197970523.1, 621 aa)
  D-glyceraldehyde 3-phosphate + pyruvate + H(+) = 1-deoxy-D-xylulose 5-phosphate + CO2
- pdxA, 4-hydroxy-L-threonine phosphate dehydrogenase PdxA (COG1995; EC 1.1.1.262): DENOEST_RS13440 (WP_145771039.1, 315 aa)
  4-(phosphooxy)-L-threonine + NAD(+) = 3-amino-2-oxopropyl phosphate + CO2 + NADH
- pdxJ, Pyridoxine 5'-phosphate synthase PdxJ (COG0854; EC 2.6.99.2): DENOEST_RS10385 (WP_145770898.1, 244 aa)
  3-amino-2-oxopropyl phosphate + 1-deoxy-D-xylulose 5-phosphate = pyridoxine 5'-phosphate + phosphate + 2 H2O + H(+)
Not found in this genome: PdxB (COG1052), pdxK (COG2240), pdxH (COG0259), SNZ1 (COG0214), SNZ2 (COG0311)
